EMBL GEMs Legionella drancourtii LLAP12: Exchange and demand reactions
Organism: Legionella drancourtii LLAP12
133 reactions.

Boundary reactions, extracellular space, both ways: D-Glucose; H2O; 2',3'-Cyclic AMP; H+; 2-Phosphoglycolate; L-Leucine; 4-Hydroxybenzaldehyde; L-Alanine; Chloride; L-Arabinose; 4-Aminobutanoate; Acetoacetate; Acetaldehyde; Acetate; Phosphate; Ammonium; Adenine; 2-Oxoglutarate; L-Malate; D-Alanyl-D-alanine; L-Asparagine; L-Cysteine; D-Alanine; L-Glutamine; Glycine; L-Serine; L-Arginine; Allantoin; D Arabinose; Fe3+; L-Lysine; Ornithine; L-Aspartate; L-Phenylalanine; Arsenite; Arsenate; Potassium; L-Proline; Beta-Alanine; Methanol; Butanol; Butyrate (n-C4:0); Benzaldehyde; Benzoate; Calcium; N,N'-diacetylchitobiose; Citrate; Magnesium; Mn2+; Co2+; Zinc; Succinate; Formate; Oxalate; CO2; Core oligosaccharide lipid A; Cu2+; Cu+; O2; L-Glutamate; Decanoate (n-C10:0); Dodecanoate (n-C12:0); D-Serine; D-Galacturonate; Hexadecanoate (n-C16:0); Hexadecenoate (n-C16:1); Octadecanoate (n-C18:0); Octadecenoate (n-C18:1); Tetradecanoate (n-C14:0); Ethanolamine; Ethanol; H2; Fe2+; Fumarate; Sn-Glycero-3-phosphocholine; Glycerophosphoglycerol; Sn-Glycero-3-phospho-1-inositol; Glycerophosphoserine; D-Galactose; Beta D-Galactose; Reduced glutathione; D-Glucarate; D-Glucuronate; Glycerol 3-phosphate; Glycine betaine; Glycerol 2-phosphate; Glycerol; Oxidized glutathione; Hydrogen peroxide; Guanine; Hydrogen sulfide; 3-hydroxycinnamic acid; L-Histidine; 4-Hydroxyphenylacetate; 3-(3-hydroxy-phenyl)propionate; Hexanoate (n-C6:0); Isobutyrate; Indole; Myo-Inositol; KDO(2)-lipid IV(A); KDO(2)-lipid (A); Hepta-acylated core oligosaccharide lipid A (E. coli); Hepta-acylated KDO(2)-lipid (A); L-Lactate; D-Mannose 6-phosphate; L-Methionine; Nitrous oxide; Nitrite; Nitrate; Nitric oxide; Oxaloacetate; Undecaprenyl diphosphate galactose-rhamnose-mannose-abequose-acetyl; Octanoate (n-C8:0); Orotate; Propionate (n-C3:0); L-Prolinylglycine; Putrescine; Pyruvate; Sulfate; L-Tryptophan; L-Tyrosine; L-Valine; Spermidine; D-Sorbitol; Sulfur; Thiamin; Toluene; Trehalose; Tetradecenoate (n-C14:1); Xanthosine.

Boundary reactions, cytosol, leaves the system: 2-Octaprenyl-6-hydroxyphenol; 5'-deoxyribose; Heme O.